Organism: Solanum lycopersicum
Source: MapMan bin assignment (MapMan store resource 539)

NADH dehydrogenase complex (63):
- LOC101248942 (NADH dehydrogenase [ubiquinone] iron-sulfur protein 7, mitochondrial)
- LOC101264166 (NADH dehydrogenase [ubiquinone] iron-sulfur protein 4, mitochondrial)
- LOC101251706 (NADH dehydrogenase [ubiquinone] 1 beta subcomplex subunit 8, mitochondrial)
- nad6 (NADH dehydrogenase subunit 6)
- LOC101258660 (probable NADH dehydrogenase [ubiquinone] 1 alpha subcomplex subunit 5, mitochondrial)
- LOC101258809 (uncharacterized LOC101258809)
- Solyc01g102830
- Solyc03g019720
- Solyc10g082064
- LOC101266144 (uncharacterized LOC101266144)
- LOC101258498 (uncharacterized LOC101258498)
- LOC101252187 (uncharacterized LOC101252187)
- LOC101267068 (NADH dehydrogenase [ubiquinone] iron-sulfur protein 8, mitochondrial)
- Solyc05g013905
- Solyc00g500169
- LOC101248174 (uncharacterized LOC101248174)
- LOC101266937 (gamma carbonic anhydrase 2, mitochondrial)
- yp_009430444.1
- yp_009430448.1
- Solyc11g005060
- LOC101268050 (NADH dehydrogenase [ubiquinone] flavoprotein 1, mitochondrial)
- Solyc00g500361
- nad9 (NADH dehydrogenase subunit 9)
- LOC101258335 (probable NADH dehydrogenase [ubiquinone] 1 alpha subcomplex subunit 5, mitochondrial)
- LOC101251044 (outer envelope pore protein 16-3, chloroplastic/mitochondrial)
- LOC101252593 (NADH dehydrogenase [ubiquinone] 1 alpha subcomplex subunit 2)
- LOC101250046 (uncharacterized LOC101250046)
- LOC101250631 (NADH dehydrogenase [ubiquinone] 1 alpha subcomplex subunit 13-B)
- LOC101252836 (uncharacterized LOC101252836)
- LOC101245288 (NAD(P)-binding Rossmann-fold superfamily protein)
- Solyc04g077755
- LOC101267852 (NADH dehydrogenase [ubiquinone] 1 beta subcomplex subunit 9)
- Solyc05g046390
- LOC101247252 (uncharacterized LOC101247252)
- LOC101264478 (gamma carbonic anhydrase 1, mitochondrial)
- Solyc12g036790
- LOC101244937 (NADH-ubiquinone oxidoreductase-related protein)
- LOC101261389 (uncharacterized protein At2g27730, mitochondrial)
- Solyc08g007805
- Solyc00g500261
- LOC101244117 (NADH dehydrogenase [ubiquinone] flavoprotein 2, mitochondrial)
- LOC101246449 (uncharacterized LOC101246449)
- LOC101255084 (putative NADH dehydrogenase [ubiquinone] 1 beta subcomplex subunit 7)
- Solyc00g500115
- LOC101247948 (NADH dehydrogenase [ubiquinone] 1 alpha subcomplex subunit 8-B)
- Solyc07g065275
- LOC101260683 (uncharacterized LOC101260683)
- yp_009430474.1
- LOC101255923 (uncharacterized LOC101255923)
- LOC101268635 (complex1_LYR-like protein)
- LOC101247776 (NADH dehydrogenase [ubiquinone] iron-sulfur protein 5-B)
- LOC101251020 (NADH dehydrogenase [ubiquinone] 1 alpha subcomplex subunit 6)
- yp_009430470.1
- LOC101257611 (NADH dehydrogenase [ubiquinone] iron-sulfur protein 8, mitochondrial)
- LOC101247214 (uncharacterized LOC101247214)
- LOC101254842 (putative methyltransferase At1g22800, mitochondrial)
- yp_009430462.1
- LOC101263481 (NADH dehydrogenase [ubiquinone] iron-sulfur protein 1, mitochondrial)
- yp_009430468.1
- LOC101266454 (uncharacterized LOC101266454)
- Solyc00g500225
- LOC101243858 (gamma carbonic anhydrase 1, mitochondrial)
- LOC101264816 (uncharacterized LOC101264816)

Alternative NAD(P)H dehydrogenase activities (13):
Solyc08g005550 LOC101256786 LOC101252838 Solyc08g075550 LOC101258913 UCP LOC101257386 LOC101266519 Solyc08g075540 LOC543892 LOC101257306 Solyc09g031680 LOC101263978

Cytochrome c reductase complex (19):
- LOC101267820 (cytochrome b-c1 complex subunit 8)
- Solyc05g012480
- LOC101258330 (cytochrome b-c1 complex subunit 9)
- Solyc09g150155
- Solyc09g074870
- Solyc00g500240
- LOC101248061 (cytochrome c1-2, heme protein, mitochondrial)
- LOC101262441 (cytochrome b-c1 complex subunit 7)
- Solyc02g088700
- LOC101263000 (cytochrome c1-2, heme protein, mitochondrial)
- LOC101250221 (cytochrome b-c1 complex subunit 8-like)
- Solyc03g095730
- Solyc00g500364
- LOC101257727 (cytochrome b-c1 complex subunit Rieske, mitochondrial)
- Solyc00g500312
- LOC101267818 (cytochrome c1-1, heme protein, mitochondrial)
- yp_009430453.1
- LOC101262892 (mitochondrial-processing peptidase subunit alpha)
- Solyc00g500260

Cytochrome c (28):
- Solyc04g049870
- yp_009430461.1
- Solyc08g029270
- Solyc00g500277
- LOC101264887 (cytochrome c)
- Solyc11g063630
- LOC101244026 (cytochrome c-type biogenesis protein CcmE homolog, mitochondrial)
- Solyc11g028160
- Solyc12g035840
- yp_009430473.1
- yp_009430455.1
- Solyc11g063620
- Solyc06g065880
- orf206
- Solyc10g048130
- Solyc00g049210
- ABCI10 (ABC transporter I family member 10)
- Solyc02g050290
- Solyc00g052430
- Solyc12g035895
- yp_009430454.1
- Solyc00g500249
- LOC101251858 (cytochrome c-type biogenesis protein CcmE homolog, mitochondrial)
- LOC101265523 (cytochrome c-type biogenesis CcmH-like mitochondrial protein)
- Solyc12g035910
- Solyc00g500242
- Solyc00g500348
- LOC101261271 (cytochrome c)

Cytochrome c oxidase complex (37):
- LOC101268533 (heme A synthase COX15)
- Solyc04g150111
- Solyc00g500349
- LOC101246224 (uncharacterized LOC101246224)
- LOC101247875 (cytochrome c oxidase subunit 6a, mitochondrial)
- LOC101255366 (uncharacterized LOC101255366)
- Solyc02g150141
- LOC101257510 (uncharacterized LOC101257510)
- Solyc00g500303
- LOC101262088 (putative cytochrome c oxidase subunit 5b-like)
- yp_009430451.1
- Solyc10g045580
- LOC101259463 (mitochondrial inner membrane protein OXA1-like)
- Solyc07g019510
- LOC101261910 (protein SCO1 homolog 2, mitochondrial)
- Solyc00g500186
- LOC101267272 (cytochrome c oxidase copper chaperone 2-like)
- Solyc03g113670
- Solyc06g071260
- Solyc10g080190
- Solyc12g057120
- Solyc01g079420
- Solyc04g074550
- Solyc08g082290
- Solyc07g063160
- Solyc05g012440
- Solyc03g118610
- Solyc08g077410
- Solyc06g067940
- LOC101259927 (uncharacterized LOC101259927)
- LOC101264898 (cytochrome c oxidase subunit 6a, mitochondrial-like)
- LOC101256324 (uncharacterized LOC101256324)
- LOC101248038 (protein SCO1 homolog 1, mitochondrial)
- Solyc07g006265
- Solyc06g050870
- Solyc00g500250
- yp_009430472.1

ATP synthase complex (38):
- Solyc06g048430
- yp_009430479.1
- Solyc00g500302
- LOC101250483 (ATP synthase subunit epsilon, mitochondrial)
- Solyc00g500173
- LOC101254148 (uncharacterized LOC101254148)
- LOC101246140 (uncharacterized protein At2g27730, mitochondrial)
- Solyc06g042990
- LOC101248453 (ATP synthase subunit d, mitochondrial)
- atp4 (ATP synthase subunit 4)
- Solyc02g031770
- LOC101262000 (probable ATP synthase 24 kDa subunit, mitochondrial)
- Aucsia-2 (protein Aucsia-2)
- LOC101248556 (ATP synthase subunit delta', mitochondrial)
- Solyc08g065470
- LOC101255896 (ATP synthase subunit epsilon, mitochondrial)
- LOC104644452 (uncharacterized protein At2g27730, mitochondrial)
- yp_009430450.1
- Solyc00g500345
- yp_009430460.1
- LOC101264167 (ATP synthase subunit beta, mitochondrial)
- Solyc06g005020
- yp_009430464.1
- Solyc07g026770
- Solyc06g005010
- Solyc12g008730
- yp_009430447.1
- yp_009430478.1
- Solyc06g060080
- LOC101260525 (ATP synthase subunit gamma, mitochondrial)
- LOC101244808 (ATP synthase subunit O, mitochondrial)
- LOC101257274 (uncharacterized LOC101257274)
- Solyc00g500358
- Solyc05g008460
- Solyc02g021390
- Solyc11g005050
- LOC101249170 (ATP synthase subunit beta, mitochondrial)
- LOC101266482 (uncharacterized LOC101266482)

MapMan bin: Cellular respiration > oxidative phosphorylation
Identifier: 2.4
Parent bin: Cellular respiration
Child terms with annotated genes: Cellular respiration > oxidative phosphorylation > NADH dehydrogenase complex (63); Cellular respiration > oxidative phosphorylation > alternative NAD(P)H dehydrogenase activities (13); Cellular respiration > oxidative phosphorylation > cytochrome c reductase complex (19); Cellular respiration > oxidative phosphorylation > cytochrome c (28); Cellular respiration > oxidative phosphorylation > cytochrome c oxidase complex (37); Cellular respiration > oxidative phosphorylation > ATP synthase complex (38)
